AGORA2 Roseburia inulinivorans ERR1022345: Tryptophan metabolism
Organism: Roseburia inulinivorans ERR1022345
9 reactions and 8 genes.

- 2 Acetyl-CoA <=> Acetoacetyl-CoA + CoA in the cytosol. Acetyl Coenzyme A C-Acetyltransferase (EC 2.3.1.9), encoded by ERR1022345.contigs.RAST.CDS.1611 or ERR1022345.contigs.RAST.CDS.1611.
- chorismate + L-glutamine => anthranilate + L-glutamate + H+ + Pyruvate in the cytosol. anthranilate synthase (EC 4.1.3.27), encoded by ERR1022345.contigs.RAST.CDS.2581 and ERR1022345.contigs.RAST.CDS.2582.
- anthranilate + 5-Phospho-alpha-D-ribose 1-diphosphate => Diphosphate + N-(5-Phospho-D-ribosyl)anthranilate in the cytosol. anthranilate phosphoribosyltransferase (EC 2.4.2.18), encoded by ERR1022345.contigs.RAST.CDS.2580.
- N-(5-Phospho-D-ribosyl)anthranilate <=> 1-(2-Carboxyphenylamino)-1-deoxy-D-ribulose 5-phosphate in the cytosol. phosphoribosylanthranilate isomerase (EC 5.3.1.24), encoded by ERR1022345.contigs.RAST.CDS.2578.
- 1-(2-Carboxyphenylamino)-1-deoxy-D-ribulose 5-phosphate + H+ => C-(3-Indolyl)-glycerol 3-phosphate + CO2 + H2O in the cytosol. indole-3-glycerol-phosphate synthase (EC 4.1.1.48), encoded by ERR1022345.contigs.RAST.CDS.2579.
- C-(3-Indolyl)-glycerol 3-phosphate + L-serine => Glyceraldehyde 3-phosphate + H2O + L-tryptophan in the cytosol. tryptophan synthase (indoleglycerol phosphate) (EC 4.2.1.20), encoded by ERR1022345.contigs.RAST.CDS.2576 and ERR1022345.contigs.RAST.CDS.2577.
- C-(3-Indolyl)-glycerol 3-phosphate <=> Glyceraldehyde 3-phosphate + Indole in the cytosol. (1S,2R)-1-C-(indol-3-yl)glycerol 3-phosphate (EC 4.2.1.20), encoded by ERR1022345.contigs.RAST.CDS.2576 and ERR1022345.contigs.RAST.CDS.2577.
- Indole + L-serine => H2O + L-tryptophan in the cytosol. tryptophan synthase (indole) (EC 4.2.1.122, 4.2.1.20), encoded by ERR1022345.contigs.RAST.CDS.2577 and ERR1022345.contigs.RAST.CDS.2576.
- chorismate + Ammonium => anthranilate + H2O + H+ + Pyruvate in the cytosol. anthranilate synthase 2 (EC 4.1.3.27), encoded by ERR1022345.contigs.RAST.CDS.2582 and ERR1022345.contigs.RAST.CDS.2581.